Vesicle trafficking > post-Golgi trafficking > vesicle tethering > GARP/EARP complexes > EARP-specific component Syndetin-like
Acer truncatum, MapMan bin assignment (PLAZA 5.0)

Identifier: 22.3.4.8.5
Parent bin: Vesicle trafficking > post-Golgi trafficking > vesicle tethering > GARP/EARP complexes

Genes assigned to this bin (1):
- Atru.chr3.3492
